A KEGG organism pathway
Organism: Blastochloris tepida (Prokaryotes > Bacteria > Alphaproteobacteria > Blastochloris)
Projected from a reference pathway through KEGG orthologs, so not all of it need apply to this organism.

## Reaction sequence 1 (genes listed for only part of it)
1) L-Glutamate => 4-Aminobutanoate. Reaction R00261. No gene is listed for this step.
2) 4-Aminobutanoate <=> Succinate semialdehyde. 4-Aminobutanoate + 2-Oxoglutarate <=> Succinate semialdehyde + L-Glutamate (R01648, EC 2.6.1.19). Catalysed by 4-aminobutyrate aminotransferase: gabT (BLTE_16770). Alternatively: 4-Aminobutanoate + Pyruvate <=> Succinate semialdehyde + L-Alanine (R10178, EC 2.6.1.96). Catalysed by 4-aminobutyrate---pyruvate transaminase: BLTE_04450.
3) Succinate semialdehyde => Succinate. Succinate semialdehyde + NAD+ + H2O <=> Succinate + NADH + H+ (R00713, EC 1.2.1.16). Catalysed by succinate-semialdehyde dehydrogenase / glutarate-semialdehyde dehydrogenase: gabD4 (BLTE_16780). Alternatively: Succinate semialdehyde + NADP+ + H2O <=> Succinate + NADPH + H+ (R00714, EC 1.2.1.16, 1.2.1.79). Catalysed by succinate-semialdehyde dehydrogenase / glutarate-semialdehyde dehydrogenase: gabD4.

## Further reactions
* Acetyl-CoA <=> Acetoacetyl-CoA. 2 Acetyl-CoA <=> CoA + Acetoacetyl-CoA (R00238, EC 2.3.1.9). Catalysed by acetyl-CoA C-acetyltransferase: BLTE_16400, BLTE_19480, BLTE_26980, atoB (BLTE_34340).
* Acetoacetate <=> (R)-3-Hydroxybutanoate. (R)-3-Hydroxybutanoate + NAD+ <=> Acetoacetate + NADH + H+ (R01361, EC 1.1.1.30). Catalysed by 3-hydroxybutyrate dehydrogenase: BLTE_05990.
* Acetoacetate => Acetoacetyl-CoA. ATP + Acetoacetate + CoA <=> AMP + Diphosphate + Acetoacetyl-CoA (R01357, EC 6.2.1.16). Catalysed by acetoacetyl-CoA synthetase: acsA2 (BLTE_35740).
* Succinate <=> Fumarate. Quinone + Succinate <=> Hydroquinone + Fumarate (R02164, EC 1.3.5.1). Catalysed by succinate dehydrogenase flavoprotein subunit: sdhA (BLTE_30970); succinate dehydrogenase iron-sulfur subunit: sdhB (BLTE_30980); succinate dehydrogenase cytochrome b subunit: sdhC (BLTE_30950); succinate dehydrogenase membrane anchor subunit: BLTE_30960; succinate dehydrogenase flavoprotein subunit: frdA (BLTE_25010); succinate dehydrogenase iron-sulfur subunit: BLTE_25000; succinate dehydrogenase subunit C: BLTE_24990; succinate dehydrogenase subunit D: BLTE_24980.
* Pyruvate => (S)-2-Acetolactate. (S)-2-Acetolactate + CO2 <=> 2 Pyruvate (R00226, EC 2.2.1.6). Catalysed by acetolactate synthase I/II/III large subunit: BLTE_00730; acetolactate synthase I/III small subunit: ilvH (BLTE_00740).
* Pyruvate => Acetyl-CoA. 2 Reduced ferredoxin + Acetyl-CoA + CO2 + 2 H+ <=> 2 Oxidized ferredoxin + Pyruvate + CoA (R01196, EC 1.2.7.1, 1.2.7.11). Catalysed by 2-oxoglutarate/2-oxoacid ferredoxin oxidoreductase subunit alpha: BLTE_03270, BLTE_14960; 2-oxoglutarate/2-oxoacid ferredoxin oxidoreductase subunit beta: korB (BLTE_03260), BLTE_14950; pyruvate-ferredoxin/flavodoxin oxidoreductase: BLTE_11770.
* Butanoyl-CoA => Crotonoyl-CoA. Butanoyl-CoA + FAD <=> FADH2 + Crotonoyl-CoA (R01175, EC 1.3.8.1). Catalysed by butyryl-CoA dehydrogenase: mmgC_3 (BLTE_26970).
* Crotonoyl-CoA <=> (S)-3-Hydroxybutanoyl-CoA. (S)-3-Hydroxybutanoyl-CoA <=> Crotonoyl-CoA + H2O (R03026, EC 4.2.1.17). Catalysed by enoyl-CoA hydratase: BLTE_29300.
* (S)-3-Hydroxybutanoyl-CoA <=> Acetoacetyl-CoA. (S)-3-Hydroxybutanoyl-CoA + NADP+ <=> Acetoacetyl-CoA + NADPH + H+ (R01976, EC 1.1.1.157). Catalysed by 3-hydroxybutyryl-CoA dehydrogenase: BLTE_19890, hbdA (BLTE_34610).
* (R)-3-Hydroxybutanoyl-CoA <=> Acetoacetyl-CoA. (R)-3-Hydroxybutanoyl-CoA + NADP+ <=> Acetoacetyl-CoA + NADPH + H+ (R01977, EC 1.1.1.36). Catalysed by acetoacetyl-CoA reductase: phbB (BLTE_34350).
* (R)-3-Hydroxybutanoyl-CoA <=> Crotonoyl-CoA. (R)-3-Hydroxybutanoyl-CoA <=> Crotonoyl-CoA + H2O (R03027, EC 4.2.1.55). Catalysed by 3-hydroxybutyryl-CoA dehydratase: BLTE_01590.
* (R)-3-Hydroxybutanoyl-CoA <=> Poly-beta-hydroxybutyrate. n (R)-3-Hydroxybutanoyl-CoA <=> Poly-beta-hydroxybutyrate + n CoA (R04254, EC 2.3.1.304). Catalysed by poly[(R)-3-hydroxyalkanoate] polymerase subunit PhaC: BLTE_19420, phbC (BLTE_30630).
* Poly-beta-hydroxybutyrate <=> (R)-3-((R)-3-Hydroxybutanoyloxy)butanoate. Poly-beta-hydroxybutyrate + H2O <=> Poly[(R)-3-hydroxybutanoate]x + (R)-3-((R)-3-Hydroxybutanoyloxy)butanoate (R05118, EC 3.1.1.75). Catalysed by poly(3-hydroxybutyrate) depolymerase: BLTE_32270.
* Glutaconyl-1-CoA => Crotonoyl-CoA. Glutaconyl-1-CoA <=> Crotonoyl-CoA + CO2 (R03028, EC 1.3.8.6, 7.2.4.5). Catalysed by carboxybiotin decarboxylase: BLTE_21940; glutaconyl-CoA/methylmalonyl-CoA decarboxylase subunit gamma: BLTE_21960.
* Succinyl-CoA <=> Succinate. Succinyl-CoA + Acetate <=> Acetyl-CoA + Succinate (R10343, EC 2.8.3.18). Catalysed by succinyl-CoA:acetate CoA-transferase: BLTE_04470.

## Compounds on the reference map, across all species
Pyruvate; Acetyl-CoA; L-Glutamate; 2-Oxoglutarate; Succinate; Succinyl-CoA; Fumarate; Methanol; Butanoyl-CoA; Acetoacetate; Acetone; Succinate semialdehyde; Butanoic acid; Acetoacetyl-CoA; 4-Aminobutanoate; (S)-3-Hydroxy-3-methylglutaryl-CoA; (R)-Malate; Diacetyl; (R)-Acetoin; Crotonoyl-CoA; 4-Hydroxybutanoic acid; (R)-3-Hydroxybutanoate; (S)-3-Hydroxybutanoyl-CoA; Maleic acid; Butanal; (S)-Acetoin; Propan-2-ol; Vinylacetyl-CoA; Glutaconyl-1-CoA; Butanoylphosphate; 2-Hydroxyglutarate; (R,R)-Butane-2,3-diol; (S,S)-Butane-2,3-diol; 2-Hydroxyglutaryl-CoA; (R)-3-Hydroxybutanoyl-CoA; (R)-3-((R)-3-Hydroxybutanoyloxy)butanoate; (S)-2-Acetolactate; 1-Butanol; Poly-beta-hydroxybutyrate; 3-Butynoate; 3-Butyn-1-al; 3-Butyn-1-ol; 4-Hydroxybutyryl-CoA; Methyl acetate; meso-2,3-Butanediol; Propane; Butane

Name of this pathway: Butanoate metabolism - Blastochloris tepida
KEGG pathway blag00650
Class: Metabolism > Carbohydrate metabolism

## Related pathways
* Glycolysis / Gluconeogenesis; Citrate cycle (TCA cycle); Alanine, aspartate and glutamate metabolism; Arginine and proline metabolism; Pyruvate metabolism; Vitamin B6 metabolism
